EMBL GEMs Acetobacter pasteurianus subsp ascendens LMG 1590: Tyrosine, Tryptophan, and Phenylalanine Metabolism
Organism: Acetobacter pasteurianus subsp ascendens LMG 1590
20 reactions and 21 genes.
The model file names no subsystems; reactions are grouped by the subsystem or pathway that their identifiers have in BiGG, VMH, KEGG or MetaCyc, so a group may be only a fragment of its pathway.

1. 3-deoxy-D-arabino-heptulosonate 7-phosphate synthetase (DDPA), EC 2.5.1.54
   D-Erythrose 4-phosphate + H2O + Phosphoenolpyruvate -> 2-Dehydro-3-deoxy-D-arabino-heptonate 7-phosphate + Phosphate  (cytosol)
   Genes: WP_070323422.1

2. 3-dehydroquinate synthase (DHQS), EC 4.2.3.4
   2-Dehydro-3-deoxy-D-arabino-heptonate 7-phosphate -> 3-Dehydroquinate + Phosphate  (cytosol)
   Genes: WP_082246857.1

3. 3-dehydroquinate dehydratase, irreversible (DHQTi), EC 4.2.1.10
   3-Dehydroquinate -> 3-Dehydroshikimate + H2O  (cytosol)
   Genes: WP_003626846.1 or WP_019090184.1

4. Shikimate dehydrogenase (SHK3Dr), EC 1.1.1.282
   3-Dehydroshikimate + H+ + NADPH <-> NADP+ + Shikimate  (cytosol)
   Genes: WP_070322828.1

5. Shikimate kinase (SHKK), EC 2.7.1.71
   ATP + Shikimate -> ADP + H+ + Shikimate 5-phosphate  (cytosol)

6. 3-phosphoshikimate 1-carboxyvinyltransferase (PSCVT), EC 2.5.1.19
   Phosphoenolpyruvate + Shikimate 5-phosphate <-> 5-O-(1-Carboxyvinyl)-3-phosphoshikimate + Phosphate  (cytosol)
   Genes: WP_082246876.1

7. Chorismate synthase (CHORS), EC 4.2.3.5
   5-O-(1-Carboxyvinyl)-3-phosphoshikimate -> Chorismate + Phosphate  (cytosol)
   Genes: WP_019090236.1

8. Anthranilate synthase (ANS), EC 4.1.3.27
   Chorismate + L-Glutamine -> Anthranilate + L-Glutamate + H+ + Pyruvate  (cytosol)
   Genes: WP_019088907.1

9. Anthranilate phosphoribosyltransferase (ANPRT), EC 2.4.2.18
   Anthranilate + 5-Phospho-alpha-D-ribose 1-diphosphate -> Diphosphate + N-(5-Phospho-D-ribosyl)anthranilate  (cytosol)
   Genes: WP_070323028.1

10. Phosphoribosylanthranilate isomerase (irreversible) (PRAIi), EC 5.3.1.24
   N-(5-Phospho-D-ribosyl)anthranilate -> 1-(2-Carboxyphenylamino)-1-deoxy-D-ribulose 5-phosphate  (cytosol)
   Genes: WP_070323581.1

11. Indole-3-glycerol-phosphate synthase (IGPS), EC 4.1.1.48
   1-(2-Carboxyphenylamino)-1-deoxy-D-ribulose 5-phosphate + H+ -> C'-(3-Indolyl)-glycerol 3-phosphate + CO2 + H2O  (cytosol)
   Genes: WP_070323027.1

12. Tryptophan synthase (indoleglycerol phosphate) (TRPS1), EC 4.2.1.20
   C'-(3-Indolyl)-glycerol 3-phosphate + L-Serine -> Glyceraldehyde 3-phosphate + H2O + L-Tryptophan  (cytosol)
   Genes: WP_044582936.1 and WP_070323805.1

13. Tryptophan synthase (indoleglycerol phosphate) (TRPS3), EC 4.2.1.20
   C'-(3-Indolyl)-glycerol 3-phosphate -> Glyceraldehyde 3-phosphate + Indole  (cytosol)
   Genes: WP_070323805.1

14. Tryptophan synthase (indole) (TRPS2), EC 4.2.1.20
   Indole + L-Serine -> H2O + L-Tryptophan  (cytosol)
   Genes: WP_044582936.1

15. Phenylalanine transaminase (PHETA1), EC 2.6.1.9
   2-Oxoglutarate + L-Phenylalanine <-> L-Glutamate + Phenylpyruvate  (cytosol)
   Genes: WP_044582988.1 or WP_070322704.1 or WP_070323448.1 or WP_070323918.1

16. Tyrosine transaminase (TYRTA), EC 2.6.1.1, 2.6.1.5, 2.6.1.57
   2-Oxoglutarate + L-Tyrosine <-> 3-(4-Hydroxyphenyl)pyruvate + L-Glutamate  (cytosol)
   Genes: WP_044582988.1 or WP_070322704.1 or WP_070323448.1 or WP_070323918.1

17. Chorismate mutase (CHORM), EC 5.4.99.5
   Chorismate -> Prephenate  (cytosol)
   Genes: WP_070322941.1

18. Prephenate dehydrogenase (PPND), EC 1.3.1.12
   NAD+ + Prephenate -> 3-(4-Hydroxyphenyl)pyruvate + CO2 + NADH  (cytosol)
   Genes: WP_070322941.1 or WP_070323857.1 or WP_082246876.1

19. Prephenate dehydratase (PPNDH), EC 4.2.1.91
   H+ + Prephenate -> CO2 + H2O + Phenylpyruvate  (cytosol)
   Genes: WP_070323005.1

20. Indole 3 pyruvate decarboxylase (INDPYRD), EC 4.1.1.74
   H+ + Indolepyruvate <-> CO2 + Indole 3 acetaldehyde  (cytosol)
   Genes: WP_070322570.1

Genes: WP_070323028.1, WP_019088907.1, WP_070322941.1, WP_019090236.1, WP_070323422.1, WP_082246857.1, WP_003626846.1, WP_019090184.1, WP_070323027.1, WP_070322570.1, WP_044582988.1, WP_070322704.1, WP_070323448.1, WP_070323918.1, WP_070323857.1, WP_082246876.1, WP_070323005.1, WP_070323581.1, WP_070322828.1, WP_044582936.1, WP_070323805.1